One subsystem of EMBL GEMs Kineococcus radiotolerans SRS30216 ATCC BAA 149, a genome-scale metabolic model of Kineococcus radiotolerans SRS30216 ATCC BAA 149: 5 reactions and 2 genes.
The model file names no subsystems; reactions are grouped by the subsystem or pathway that their identifiers have in BiGG, VMH, KEGG or MetaCyc, so a group may be only a fragment of its pathway.

1. Dehydroshikimate dehydratase, EC 4.2.1.118
   3-Dehydroshikimate -> H2O + 3,4-Dihydroxybenzoate  (cytosol)
   Genes: WP_011981896.1

2. Protocatechuate 3 4 dioxygenase, EC 1.13.11.3
   O2 + 3,4-Dihydroxybenzoate -> 2 H+ + Cis,cis-Butadiene-1,2,4-tricarboxylate  (cytosol)

3. MUCCY kt, EC 5.5.1.2
   H+ + Cis,cis-Butadiene-1,2,4-tricarboxylate -> 4-Carboxymuconolactone  (cytosol)

4. 3-oxoadipate enol-lactone hydrolase, EC 3.1.1.24
   H2O + 5-Oxo-4,5-dihydrofuran-2-acetate -> H+ + 3-Oxoadipate  (cytosol)
   Genes: WP_085956200.1

5. 3-oxoadipate CoA-transferase, EC 2.8.3.6
   Succinyl-CoA + 3-Oxoadipate -> 3-Oxoadipyl-CoA + Succinate  (cytosol)

Genes: WP_011981896.1, WP_085956200.1

Subsystem: Aromatic Compounds Degradation, B Ketoadipate pathway